Organism: Allorhodopirellula solitaria. Proteins placed by automatic annotation (unreviewed entries).

Sub-pathway: D-glyceraldehyde 3-phosphate and acetaldehyde from 2-deoxy-alpha-D-ribose 1-phosphate
Step 2 of 2: deoxyribose-phosphate aldolase (EC 4.1.2.4). Genes: deoC2 (CA85_04630, A0A5C5YJV3)
  2-deoxy-D-ribose 5-phosphate = D-glyceraldehyde 3-phosphate + acetaldehyde [RHEA:12821]

Pathway: 2-deoxy-D-ribose 1-phosphate degradation (carbohydrate degradation) in Allorhodopirellula solitaria.
